MapMan bin: Amino acid metabolism > biosynthesis > serine family > glycine > serine hydroxymethyltransferase (SHM)
Species: Zostera marina
Database: MapMan bin assignment (PLAZA 5.0)
Identifier: 4.1.4.3.1
Parent bin: Amino acid metabolism > biosynthesis > serine family > glycine

Genes assigned to this bin (3):
- Zosma04g01360
- Zosma04g23460
- Zosma05g02190
